EMBL GEMs Clostridium thermoalcaliphilum DSM 7309, a genome-scale metabolic model of Clostridium thermoalcaliphilum DSM 7309: subsystems with one or two reactions
The model file names no subsystems; reactions are grouped by the subsystem or pathway that their identifiers have in BiGG, VMH, KEGG or MetaCyc, so a group may be only a fragment of its pathway.

1. 3-oxoadipyl-CoA thiolase, EC 2.3.1.174
   CoA + 3-Oxoadipyl-CoA -> Acetyl-CoA + Succinyl-CoA  (cytosol)
   Genes: WP_079412223.1
Subsystem: Benzoate degradation

1. Acetyl CoA C acyltransferase  decanoyl CoA, EC 2.3.1.16
   Acetyl-CoA + Decanoyl CoA <-> 3-Oxododecanoyl-CoA + CoA  (cytosol)
2. Acyl CoA dehydrogenase  decanoyl CoA, EC 1.1.1, 1.3.99.3
   NAD+ + Decanoyl CoA <-> Trans-Dec-2-enoyl-CoA + H+ + NADH  (cytosol)
   Genes: WP_079411692.1
Subsystem: Lipids

1. Acyl-CoA dehydrogenase (butanoyl-CoA), EC 1.3.99.2
   Crotonoyl-CoA + H+ + NADH -> Butanoyl-CoA + NAD+  (cytosol)
   Genes: WP_079411692.1
2. Acyl-CoA dehydrogenase (hexanoyl-CoA), EC 1.3.1.44
   H+ + Trans-Hex-2-enoyl-CoA + NADH -> Hexanoyl-CoA (n-C6:0CoA) + NAD+  (cytosol)
   Genes: WP_079411692.1
Subsystem: Fatty Acid Degradation

1. [acyl-carrier-protein] phosphodiesterase, EC 3.1.4.14
   Acyl carrier protein + H2O -> Apoprotein + H+ + Pantetheine 4'-phosphate  (cytosol)
   Genes: WP_079411981.1
Subsystem: Vitamins & Cofactor Biosynthesis

1. Acetyl-CoA synthase (propionate), EC 6.2.1.17
   ATP + CoA + Propionate (n-C3:0) -> AMP + Propanoyl-CoA + Diphosphate  (cytosol)
Subsystem: Propanoate metabolism

1. Adenylate kinase (d form)
   DAMP + DATP <-> 2 DADP  (cytosol)
   Genes: WP_079413325.1
Subsystem: Nucleotides

1. 4 amino 5 hydroxymethyl 2 methylpyrimidine synthetase
   5-amino-1-(5-phospho-D-ribosyl)imidazole + H2O -> 4-Amino-5-hydroxymethyl-2-methylpyrimidine + Glycolaldehyde + 0.5 O2 + Phosphate  (cytosol)
2. Biotin synthase, EC 2.8.1.6
   Dethiobiotin + 2 Sulfur -> Biotin + H+ + Hydrogen sulfide  (cytosol)
Subsystem: Coenzymes and prosthetic groups

1. Phosphoribosylaminoimidazole carboxylase, EC 4.1.1.21
   5-amino-1-(5-phospho-D-ribosyl)imidazole + CO2 <-> 5-amino-1-(5-phospho-D-ribosyl)imidazole-4-carboxylate + H+  (cytosol)
   Genes: WP_079411388.1 and WP_079411390.1
Subsystem: IMP Biosynthesis

1. Alcohol dehydrogenase Propanal, EC 1.1.1.202
   H+ + NADH + Propanal <-> NAD+ + 1-Propanol  (cytosol)
   Genes: WP_079411236.1
Subsystem: 1 2 Propanediol Catabolism

1. Arginase, EC 3.5.3.1
   L-Arginine + H2O -> Ornithine + Urea  (cytosol)
   Genes: WP_079412064.1
Subsystem: Urea cycle/amino group metabolism

1. Benzoylsuccinyl-CoA thiolase
   CoA + 4 H+ + O-Succinylbenzoyl-CoA <-> Succinyl-CoA + Benzoyl-CoA  (cytosol)
2. Succinyl:benzoate CoA transferase
   4 H+ + Succinyl-CoA + Benzoate <-> Succinate + Benzoyl-CoA  (cytosol)
Subsystem: Aromatic Compound degradation

1. Celluase
   2 H2O + Cellulose (n=6 repeating units) -> 3 Cellobiose  (cytosol)
Subsystem: Cellulose Metabolism

1. Deoxyadenosine kinase, EC 2.7.1.76
   ATP + Deoxyadenosine -> ADP + DAMP + H+  (cytosol)
   Genes: WP_079412083.1
2. Deoxyguanosine kinase, EC 2.7.1.113, 2.7.1.145, 2.7.1.74
   ATP + Deoxyguanosine -> ADP + DGMP + H+  (cytosol)
   Genes: WP_079412081.1
Subsystem: Purine metabolism

1. Dihydroneopterin aldolase
   Dihydroneopterin -> Glycolaldehyde + 2 Amino 4 hydroxy 6 hydroxymethyl 7 8 dihydropteridine  (cytosol)
   Genes: WP_079410584.1 or WP_079410587.1
2. Dihydropteroate synthase
   4-Aminobenzoate + 2 Amino 4 hydroxy 6 hydroxymethyl 7 8 dihydropteridine -> Dihydropteroate + H2O  (cytosol)
   Genes: WP_079410582.1
Subsystem: Folate biosynthesis

1. 1,2-Dihydroxy-1,2-dihydrophenylacetyl-CoA Hydratase/Isomerase/Ketothiolase complex
   CoA + 2 H2O + 1,2-Dihydroxy-1,2-dihydrophenylacetyl-CoA -> (3S)-3-Hydroxyadipyl-CoA + Acetyl-CoA + H+ + H2  (cytosol)
Subsystem: Phenylacetyl-CoA pathway

1. FAO10
   ATP + 9 CoA + 7 FAD + 8 H2O + 8 NAD+ + Octadecenoate (n-C18:1) -> 9 Acetyl-CoA + AMP + 7 FADH2 + 8 H+ + 8 NADH + Diphosphate  (cytosol)
2. Fatty acid oxidation (octadecanoate)
   ATP + 9 CoA + 8 FAD + 8 H2O + 8 NAD+ + Octadecanoate (n-C18:0) -> 9 Acetyl-CoA + AMP + 8 FADH2 + 8 H+ + 8 NADH + Diphosphate  (cytosol)
Subsystem: Fatty Acid Metabolism

1. D Fructose 1 phosphate D glyceraldehyde 3 phosphate lyase, EC 4.1.2.13
   D-Fructose 1-phosphate <-> Dihydroxyacetone phosphate + D-Glyceraldehyde  (cytosol)
   Genes: WP_079411946.1
Subsystem: Fructose and mannose metabolism

1. Glycerate kinase, EC 2.7.1.31
   ATP + (R)-Glycerate -> 3-Phospho-D-glycerate + ADP + H+  (cytosol)
   Genes: WP_079410922.1
Subsystem: Glyoxylate Metabolism

1. Hydroxylamine reductase, EC 1.7.99.1
   2 H+ + NADH + Hydroxylamine -> H2O + NAD+ + Ammonium  (cytosol)
   Genes: WP_079410560.1
Subsystem: Nitrite metabolism

1. Leucine transaminase, EC 2.6.1.67
   2-Oxoglutarate + L-Leucine <-> 4-Methyl-2-oxopentanoate + L-Glutamate  (cytosol)
2. L-threonine deaminase, EC 4.3.1.19
   L-Threonine -> 2-Oxobutanoate + Ammonium  (cytosol)
   Genes: WP_079412324.1
Subsystem: Valine, leucine, and isoleucine metabolism

1. Mehler reaction, EC 1.6.3.2
   H+ + NADPH + 0.5 O2 -> H2O + NADP+  (cytosol)
   Genes: WP_079412292.1
Subsystem: Photosynthesis

1. NAPRTase, EC 2.4.2.11
   H+ + Nicotinate + 5-Phospho-alpha-D-ribose 1-diphosphate -> Nicotinate D-ribonucleotide + Diphosphate  (cytosol)
   Genes: WP_079413106.1
Subsystem: Nicotinate and nicotinamide metabolism

1. Nucleoside-triphosphatase (ATP), EC 3.6.4.9
   ATP + H2O -> ADP + H+ + Phosphate  (cytosol)
   Genes: WP_079410305.1 or WP_079411700.1 or WP_079412380.1
2. ATP maintenance requirement, EC 3.6.1.15, 3.6.1.3, 3.6.1.5
   ATP + H2O -> ADP + H+ + Phosphate  (cytosol)
   Genes: none (spontaneous)
Subsystem: Biomass and maintenance functions

1. Nitrite Reductase (hydroxylamine forming)
   5 H+ + Nitrite + 2 Ferredoxin (reduced form 4:2) -> H2O + 2 Ferredoxin (oxidized form 4:2) + Hydroxylamine  (cytosol)
   Genes: WP_079413114.1 and WP_079413116.1 and WP_079413118.1
Subsystem: Nitrate Reduction Pathway

1. Pyridoxal-5-phosphate synthase
   Glyceraldehyde 3-phosphate + L-Glutamine + Alpha-D-Ribose 5-phosphate -> L-Glutamate + H+ + 3 H2O + Phosphate + Pyridoxal 5'-phosphate  (cytosol)
   Genes: WP_079411828.1 and WP_079411830.1
2. Ornithine transacetylase, EC 2.3.1.35
   N2-Acetyl-L-ornithine + L-Glutamate <-> N-Acetyl-L-glutamate + Ornithine  (cytosol)
   Genes: WP_079411485.1
Subsystem: Amino Acid Metabolism

1. Pyruvate carboxylase, EC 6.4.1.1
   ATP + Bicarbonate + Pyruvate -> ADP + H+ + Oxaloacetate + Phosphate  (cytosol)
   Genes: WP_079411013.1 or WP_079413537.1
Subsystem: TCA cycle

1. Phenylacetyl-CoA oxygenase/reductase
   H2 + O2 + Phenylacetyl-CoA -> 1,2-Dihydroxy-1,2-dihydrophenylacetyl-CoA  (cytosol)
Subsystem: Phenylalanine metabolism

1. Pullulane hydrolysis by alpha-1,6 pullulanase and ?
   399 H2O + Pullulan (n=1200 repeat units, alpha-1,4 and alph-1,6 bounds) -> 400 Maltotriose  (extracellular space)
   Genes: WP_079410617.1
Subsystem: Starch metabolism

1. Raffinose hydrolyzing enzyme, EC 3.2.1.26
   H2O + Raffinose -> D-Fructose + Melibiose  (cytosol)
   Genes: WP_079411226.1 or WP_079411739.1
Subsystem: Raffinose Metabolism

1. Sucrose-phosphate phosphatase, EC 3.1.3.24
   H2O + Sucrose 6-phosphate -> Phosphate + Sucrose  (cytosol)
Subsystem: Glycogen and sucrose metabolism

1. Sulfite reductase (ferredoxin dependent)
   8 H+ + Sulfite + 3 Ferredoxin (reduced form 4:2) -> 3 H2O + Hydrogen sulfide + 3 Ferredoxin (oxidized form 4:2)  (cytosol)
Subsystem: Sulfur metabolism

1. Hydrogen peroxide reductase (thioredoxin), EC 1.11.1.16
   Hydrogen peroxide + Reduced thioredoxin -> 2 H2O + Oxidized thioredoxin  (cytosol)
   Genes: WP_079410934.1 and WP_079413088.1
Subsystem: Cofactor and Prosthetic Group Metabolism

1. L-allo-Threonine Aldolase, EC 4.1.2.5
   L-Allo-threonine -> Acetaldehyde + Glycine  (cytosol)
   Genes: WP_079410161.1
2. Threonine aldolase, EC 4.1.2.5
   L-Threonine -> Acetaldehyde + Glycine  (cytosol)
   Genes: WP_079410089.1 or WP_079410161.1
Subsystem: Glycine, serine, alanine, and threonine metabolism

1. L-threonine transport via ABC system
   ATP [cytosol] + H2O [cytosol] + L-Threonine [extracellular space] -> ADP [cytosol] + H+ [cytosol] + Phosphate [cytosol] + L-Threonine [cytosol]
   Genes: WP_079412004.1 and WP_079412005.1 and WP_079412007.1 and WP_079412009.1 and WP_079412010.1
Subsystem: ATP-driven transport

1. Tryptophan transaminase, EC 2.6.1.27
   2-Oxoglutarate + L-Tryptophan <-> L-Glutamate + Indolepyruvate  (cytosol)
   Genes: WP_079411578.1 or WP_079412679.1
Subsystem: Tryptophan metabolism

1. UDP-N-acetyl-D-glucosamine 2-epimerase (Hydrolysis), EC 5.1.3.7
   H2O + UDP-N-acetyl-D-glucosamine -> N-Acetyl-D-mannosamine + H+ + UDP  (cytosol)
   Genes: WP_079412818.1
Subsystem: Aminosugar metabolism